Organism: Candidatus Nitrosocaldus islandicus, genome GCF_002906215.1 (Nitrososphaerota); 3 of 8 orthologous groups of one pathway present.

- Rpe, Ribulose-5-phosphate 3-epimerase (COG0036; EC 5.1.3.1): CRG89_RS07735 (WP_103287688.1, 260 aa)
- RpiA, Ribose 5-phosphate isomerase A (COG0120; EC 5.3.1.6): CRG89_RS02980 (WP_197706592.1, 229 aa)
- TalB, Transaldolase (COG0176; EC 2.2.1.2): CRG89_RS07725 (WP_103287687.1, 227 aa)
Not found in this genome: Zwf (COG0364), Pgl (COG0363), Gnd (COG0362), RpiB (COG0698), TktA (COG0021)

Pathway or system: Pentose phosphate pathway.
